A KEGG organism pathway
Organism: Erythrobacter mangrovi (Prokaryotes > Bacteria > Alphaproteobacteria > Erythrobacter)
Projected from a reference pathway through KEGG orthologs, so not all of it need apply to this organism.
Only part of this genome's gene assignments is listed here.

Genes:
  ligA (HQR01_10475): NAD-dependent DNA ligase LigA [K01972; EC 6.5.1.2]
  polA (HQR01_06800): DNA polymerase I [K02335; EC 2.7.7.7]
  HQR01_11000: UvrD-helicase domain-containing protein [K03657; EC 5.6.2.4]
  uvrA (HQR01_11255): excinuclease ABC subunit UvrA [K03701]
  uvrB (HQR01_02735): excinuclease ABC subunit UvrB [K03702]
  uvrC (HQR01_00575): excinuclease ABC subunit UvrC [K03703]
  mfd (HQR01_08510): transcription-repair coupling factor [K03723; EC 5.6.2.4]

Name of this pathway: Nucleotide excision repair - Erythrobacter mangrovi
KEGG pathway emv03420
Class: Genetic Information Processing > Replication and repair
